Fbxw22
Organism: Mus musculus (translated from human by orthology)
Evidence: text mining, prediction, high-throughput screens or automatic expansion of pathway diagrams; not curated as such by hand
Identifier: Q5XG67

Text-mined or predicted regulation:
- Transcription factors without a cited paper, each regulates transcription of Fbxw22: Ctcf, Foxa1, Gata2, Stat1, Tfap2c, Tp53 [PAZAR, DoRothEA confidence D]